Organism: Fusobacterium equinum. Proteins placed by automatic annotation (unreviewed entries).

Sub-pathway: UDP from UMP (UMPK route)
Step 1 of 1: UMP kinase (EC 2.7.4.22). Genes: pyrH (HMPREF3206_01851, A0A133N6R1)
  UMP + ATP = UDP + ADP [RHEA:24400]

Pathway: CTP biosynthesis via de novo pathway (pyrimidine metabolism) in Fusobacterium equinum.
